Pathway: Oxidative phosphorylation - Borreliella yangtzensis
KEGG pathway byn00190
Organism: Borreliella yangtzensis (Prokaryotes > Bacteria > Spirochaetota > Borreliella)
Projected from a reference pathway through KEGG orthologs, so not all of it need apply to this organism.
Class: Metabolism > Energy metabolism

## Genes
QIA34_01025: V-type ATP synthase subunit A [K02117; EC 7.1.2.2, 7.2.2.1]
QIA34_01020: V-type ATP synthase subunit B [K02118]
QIA34_01015: V-type ATP synthase subunit D [K02120]
QIA34_01035: V-type ATP synthase subunit E [K02121]
QIA34_01010: V-type ATP synthase subunit I [K02123]
QIA34_01005: V-type ATP synthase subunit K [K02124]
